Organism: Hornefia butyriciproducens. Proteins placed by automatic annotation (unreviewed entries).

Sub-pathway: L-histidine from 5-phospho-alpha-D-ribose 1-diphosphate
Step 1 of 9: ATP phosphoribosyltransferase (EC 2.4.2.17). Genes: hisG (FYJ64_05300, A0A6L5Y782)
  1-(5-phospho-beta-D-ribosyl)-ATP + diphosphate = 5-phospho-alpha-D-ribose 1-diphosphate + ATP [RHEA:18473]
Step 3 of 9: phosphoribosyl-AMP cyclohydrolase (EC 3.5.4.19); phosphoribosyl-ATP diphosphatase (EC 3.6.1.31). Genes: hisI (FYJ64_05270, A0A6L5Y5A2)
  1-(5-phospho-beta-D-ribosyl)-5'-AMP + H2O = 1-(5-phospho-beta-D-ribosyl)-5-[(5-phospho-beta-D-ribosylamino)methylideneamino]imidazole-4-carboxamide [RHEA:20049]
  1-(5-phospho-beta-D-ribosyl)-ATP + H2O = 1-(5-phospho-beta-D-ribosyl)-5'-AMP + diphosphate + H(+) [RHEA:22828]
Step 4 of 9: 1-(5-phosphoribosyl)-5-[(5-phosphoribosylamino)methylideneamino]imidazole-4-carboxamide isomerase (EC 5.3.1.16). Genes: hisA (FYJ64_05280, A0A6L5Y529)
  1-(5-phospho-beta-D-ribosyl)-5-[(5-phospho-beta-D-ribosylamino)methylideneamino]imidazole-4-carboxamide = 5-[(5-phospho-1-deoxy-D-ribulos-1-ylimino)methylamino]-1-(5-phospho-beta-D-ribosyl)imidazole-4-carboxamide [RHEA:15469]
Step 5 of 9: imidazole glycerol-phosphate synthase (EC 4.3.2.10). Genes: hisF (FYJ64_05275, A0A6L5Y6N8)
  5-[(5-phospho-1-deoxy-D-ribulos-1-ylimino)methylamino]-1-(5-phospho-beta-D-ribosyl)imidazole-4-carboxamide + L-glutamine = D-erythro-1-(imidazol-4-yl)glycerol 3-phosphate + 5-amino-1-(5-phospho-beta-D-ribosyl)imidazole-4-carboxamide + L-glutamate + H(+) [RHEA:24793]
Step 5 of 9: imidazole glycerol-phosphate synthase (EC 4.3.2.10); glutaminase (EC 3.5.1.2). Genes: hisH (FYJ64_05285, A0A6L5Y4K1)
  5-[(5-phospho-1-deoxy-D-ribulos-1-ylimino)methylamino]-1-(5-phospho-beta-D-ribosyl)imidazole-4-carboxamide + L-glutamine = D-erythro-1-(imidazol-4-yl)glycerol 3-phosphate + 5-amino-1-(5-phospho-beta-D-ribosyl)imidazole-4-carboxamide + L-glutamate + H(+) [RHEA:24793]
  L-glutamine + H2O = L-glutamate + NH4(+) [RHEA:15889]
Step 6 of 9: imidazoleglycerol-phosphate dehydratase (EC 4.2.1.19). Genes: hisB (FYJ64_05290, A0A6L5Y5H0)
  D-erythro-1-(imidazol-4-yl)glycerol 3-phosphate = 3-(imidazol-4-yl)-2-oxopropyl phosphate + H2O [RHEA:11040]
Step 7 of 9: histidinol-phosphate transaminase (EC 2.6.1.9). Genes: hisC (FYJ64_05295, A0A6L5Y4X7)
  L-histidinol phosphate + 2-oxoglutarate = 3-(imidazol-4-yl)-2-oxopropyl phosphate + L-glutamate [RHEA:23744]
Step 8 of 9: histidinol-phosphatase (EC 3.1.3.15). Genes: FYJ64_05265 (A0A6L5Y4W8)
  L-histidinol phosphate + H2O = L-histidinol + phosphate [RHEA:14465]
Step 9 of 9: histidinol dehydrogenase (EC 1.1.1.23). Genes: hisD (FYJ64_09175, A0A6L5Y6S3)
  L-histidinol + 2 NAD(+) + H2O = L-histidine + 2 NADH + 3 H(+) [RHEA:20641]

Pathway: L-histidine biosynthesis (amino-acid biosynthesis) in Hornefia butyriciproducens.
